felinine and 3-methyl-3-sulfanylbutan-1-ol biosynthesis

Organism: Zea mays NC358
Source: MaizeGDB_E2P2_NC358 E2P2 pathway table (computationally predicted pathway/genome database)

Identifier: PWY-8001
Pathway class: Sulfur-Containing Secondary Compound Biosynthesis
Evidence in the reference record: computational

Summary (from the reference record of this pathway):
The domestic cat (Felis catus) performs scent marking by spraying urine onto a vertical surface. Cat urine contains a large amount of the unusual amino acid felinine, which is detectable only in small felids such as the domestic cat, the bobcat (Lynx rufus), and the lynx (Lynx lynx). Felinine is uncommon in other species, including the large felids [PMID 13093671, 8590373]. Felinine is formed from S-(3-methylbutan-3-yl)-L-cysteinylglycine by the action of cauxin, a carboxylesterase expressed only in the kidney that is secreted from the kidney-proximal straight tubular cells into the urine. Cauxin is excreted in a species-, sex-, and age-dependent manner, and its urine concentration is particularly high in male cats. The urine of normal male cats contains about 0.5–1.0 mg/ml of protein, of which cauxin comprises ~90% [PMID 17045831]. Felinine itself is odorless, but it decomposes into the volatile mercaptan 3-methyl-3-sulfanylbutan-1-ol, which has a strong characteristic sulfur odor (Miyazaki et al. 2006a). Several related compounds are also detected in cat urine, including 3-methyl-3-sulfanylbutyl formate and 3-methyl-3-(methylsulfanyl)butan-1-ol [PMID 13093671, 6380542, 17052611]. 3-methyl-3-sulfanylbutan-1-ol, which is also present in cat feces, is a major male sex recognition pheromone in cats [PMID 29637491]. 3-methyl-3-sulfanylbutan-1-ol has also been reported from several fruits. It is present in Sauvignon blanc wines and passion fruit juice [PMID 10898639]. A series of 3-methyl-2-sulfanylbutan-1-ol alkanoates, with various chain lengths, was reproted from peel extract of fruits of wild-growing Citrus trifoliata (hardy orange) [PMID 17488024].

Steps:
1. 3-(glutathion-S-yl)-(3-methyl)butanol + H2O => S-(3-methylbutan-3-yl)-L-cysteinylglycine + L-glutamate (EC 3.4.19.13; RXN-19732)
   enzyme: glutathione gamma-glutamate hydrolase, encoded by Zm00037ab081270, Zm00037ab340100
2. S-(3-methylbutan-3-yl)-L-cysteinylglycine + H2O => felinine + glycine (EC 3.4.13; RXN-19731)
   no enzyme is linked to this step in the database
3. felinine => 3-methyl-3-sulfanylbutan-1-ol + 2-aminoprop-2-enoate (RXN-19546)
   no enzyme is linked to this step in the database
4. 2-aminoprop-2-enoate => 2-iminopropanoate (RXN-15124; spontaneous)
5. 2-iminopropanoate + H2O => pyruvate + ammonium (EC 3.5.99.10; RXN-15127; spontaneous)
   enzyme: 2-iminobutanoate/2-iminopropanoate deaminase, encoded by Zm00037ab327120

Genes (3): Zm00037ab081270, Zm00037ab340100, Zm00037ab327120
